# ONIVA01G48030 targets (part 3 of 7)

Organism: Oryza nivara
Source: PlantRegMap
Method: promoter scan with the factor's binding motif, no further support

Genes with the motif in their promoter, continued:
ONIVA08G08680, ONIVA08G04420, ONIVA03G42430, ONIVA02G25420, ONIVA10G14780, ONIVA12G05730, ONIVA02G14620, ONIVA09G05190, ONIVA08G11010, EPlONIG00000001247, ONIVA10G19270, ONIVA12G03550, ONIVA03G23290, ONIVA01G28990, ONIVA01G40420, ONIVA10G19730, ONIVA10G02510, ONIVA01G32590, ONIVA12G12090, ONIVA09G05950, ONIVA04G25450, ONIVA02G01920, ONIVA05G23250, ONIVA03G01340, ONIVA03G18710,
ONIVA06G13670, ONIVA02G36170, ONIVA03G40670, ONIVA05G22200, ONIVA01G13940, ONIVA11G07750, ONIVA04G28640, ONIVA05G13690, ONIVA06G07950, ONIVA03G38970, ONIVA03G07350, ONIVA01G51240, ONIVA01G23900, ONIVA03G16190, ONIVA05G19810, ONIVA01G50640, ONIVA09G13660, ONIVA02G38450, ONIVA04G20320, ONIVA09G18130, ONIVA06G17530, ONIVA12G11210, ONIVA01G11930, ONIVA07G03760, ONIVA08G12950,
ONIVA06G07940, ONIVA04G29660, ONIVA05G18750, ONIVA01G12960, ONIVA06G10030, ONIVA12G07300, ONIVA03G35100, ONIVA09G00500, ONIVA04G10160, ONIVA11G03180, ONIVA08G14970, ONIVA12G00250, ONIVA02G00610, ONIVA12G08440, ONIVA01G14530, ONIVA11G20010, ONIVA02G09340, ONIVA04G13850, ONIVA05G01460, ONIVA04G12070, ONIVA01G12060, ONIVA02G21120, ONIVA04G07200, ONIVA07G05250, ONIVA08G09180,
ONIVA01G37370, ONIVA05G17440, ONIVA07G21620, ONIVA08G19940, ONIVA05G28010, ONIVA01G24460, ONIVA11G09220, ONIVA12G11560, ONIVA04G25950, ONIVA05G14210, ONIVA03G05430, ONIVA08G11980, ONIVA01G15960, ONIVA09G09850, ONIVA10G01790, ONIVA06G15320, ONIVA11G05870, ONIVA01G44200, ONIVA01G43190, ONIVA02G25070, ONIVA08G01790, ONIVA11G04250, ONIVA09G03670, ONIVA06G21440, ONIVA03G09220,
ONIVA03G15500, ONIVA02G13510, ONIVA01G50590, ONIVA01G37350, ONIVA11G00830, ONIVA05G20030, ONIVA07G13370, ONIVA12G13510, ONIVA06G04800, ONIVA03G04650, ONIVA03G00640, ONIVA05G21860, ONIVA04G06220, ONIVA02G19330, ONIVA05G11190, ONIVA07G22880, ONIVA02G34630, ONIVA12G09600, ONIVA09G19970, ONIVA08G03240, ONIVA03G23210, ONIVA03G34940, ONIVA10G18880, ONIVA01G32610, ONIVA01G50040,
ONIVA12G16580, ONIVA04G06730, ONIVA02G18450, ONIVA02G38470, ONIVA10G21380, ONIVA05G04510, ONIVA08G18630, ONIVA03G11000, ONIVA08G22370, ONIVA12G13440, ONIVA02G07960, ONIVA03G09780, ONIVA08G16900, EPlONIG00000001005, ONIVA12G14720, ONIVA03G31640, ONIVA04G26810, ONIVA02G02970, ONIVA03G39630, ONIVA04G01420, ONIVA03G01300, ONIVA01G08990, ONIVA01G30360, ONIVA02G21540, ONIVA01G46350,
ONIVA03G37510, ONIVA04G19310, ONIVA02G34340, ONIVA07G19380, ONIVA10G14270, ONIVA03G08110, ONIVA03G27610, ONIVA01G39830, ONIVA12G15160, ONIVA01G42810, ONIVA07G16700, ONIVA02G37650, ONIVA07G21290, ONIVA01G51630, ONIVA05G18760, ONIVA02G15810, ONIVA12G06380, ONIVA03G25970, ONIVA09G13720, ONIVA02G25940, ONIVA01G08390, ONIVA09G12480, ONIVA12G17310, ONIVA08G03460, ONIVA08G01040,
ONIVA01G17010, ONIVA04G20750, ONIVA02G25700, ONIVA09G17810, ONIVA08G05540, ONIVA06G28760, ONIVA11G03660, ONIVA11G09010, ONIVA06G05740, ONIVA03G00850, ONIVA04G10310, ONIVA05G21400, ONIVA01G30980, ONIVA08G05440, ONIVA03G41330, ONIVA09G17790, ONIVA03G27150, ONIVA04G02010, ONIVA02G11010, ONIVA03G37450, ONIVA05G13220, ONIVA12G11110, ONIVA10G07510, ONIVA01G17120, ONIVA11G03200,
ONIVA03G11390, ONIVA01G45780, ONIVA05G29290, ONIVA08G02700, ONIVA11G21610, ONIVA07G11620, ONIVA06G20690, ONIVA02G19910, ONIVA06G09700, ONIVA04G09820, ONIVA01G35540, ONIVA03G03350, ONIVA03G27090, ONIVA01G18040, ONIVA01G23240, ONIVA04G26680, ONIVA12G11930, ONIVA03G24090, ONIVA04G23200, ONIVA08G06810, ONIVA08G13440, ONIVA03G35540, ONIVA10G00450, ONIVA01G25560, ONIVA07G18660,
ONIVA10G04320, ONIVA08G16250, ONIVA03G06970, ONIVA02G25610, ONIVA02G37460, ONIVA09G08110, ONIVA06G16420, ONIVA01G47370, ONIVA07G01750, ONIVA06G26950, ONIVA08G20010, ONIVA07G25740, ONIVA02G37110, ONIVA01G22620, ONIVA01G28100, ONIVA04G05800, ONIVA01G50260, ONIVA11G12600, ONIVA11G07180, ONIVA12G16920, ONIVA03G17690, ONIVA08G05840, ONIVA05G26570, ONIVA07G03410, ONIVA08G19610,
ONIVA06G16000, ONIVA04G28860, ONIVA10G08280, ONIVA01G42420, ONIVA07G24170, ONIVA01G15080, ONIVA04G23360, ONIVA07G08330, ONIVA01G43750, ONIVA12G00220, ONIVA07G17910, ONIVA08G08060, ONIVA05G19480, ONIVA01G05960, ONIVA12G14640, ONIVA03G16300, ONIVA03G38670, ONIVA08G00440, ONIVA12G01870, ONIVA04G08590, ONIVA11G04370, ONIVA03G36880, ONIVA10G13720, ONIVA07G15110, ONIVA05G11050,
ONIVA12G05500, ONIVA02G07980, ONIVA01G12460, ONIVA07G08390, ONIVA11G16370, EPlONIG00000000055, ONIVA07G22500, ONIVA11G04950, ONIVA02G06500, ONIVA08G23000, ONIVA01G25160, ONIVA02G35040, ONIVA01G24090, ONIVA02G17490, ONIVA12G11680, ONIVA03G19270, ONIVA09G13730, ONIVA02G31860, ONIVA03G40310, ONIVA08G21030, ONIVA07G06510, ONIVA10G19690, ONIVA10G14050, ONIVA04G02760, ONIVA08G26740,
ONIVA05G23150, ONIVA09G08080, ONIVA05G04450, ONIVA06G14930, ONIVA08G01490, ONIVA03G38030, ONIVA08G11600, ONIVA06G04110, ONIVA01G11210, ONIVA02G19250, ONIVA01G02590, ONIVA08G10070, ONIVA11G01530, ONIVA04G23940, ONIVA02G29460, ONIVA06G15490, ONIVA06G17150, ONIVA10G22120, ONIVA03G13680, ONIVA05G05950, ONIVA03G41390, ONIVA09G00910, ONIVA06G06760, ONIVA04G14200, ONIVA03G10240,
ONIVA03G03020, ONIVA03G41570, ONIVA01G26160, ONIVA05G28940, ONIVA08G04150, ONIVA09G03960, ONIVA03G01860, ONIVA09G17220, ONIVA10G13250, ONIVA11G17630, ONIVA01G10430, ONIVA01G36760, ONIVA06G25100, ONIVA04G08510, ONIVA05G13390, ONIVA06G09010, ONIVA03G19750, ONIVA06G00700, ONIVA07G15410, ONIVA12G10960, ONIVA12G16840, ONIVA01G24200, ONIVA10G00960, ONIVA01G05290, ONIVA09G20500,
ONIVA06G20660, ONIVA03G04750, ONIVA02G37190, ONIVA05G29400, ONIVA03G01260, ONIVA02G07240, ONIVA01G31940, ONIVA08G06500, ONIVA12G18180, ONIVA09G04310, ONIVA10G17210, ONIVA07G18530, ONIVA08G00900, ONIVA03G09760, ONIVA10G11010, ONIVA06G03750, ONIVA03G30420, ONIVA08G01750, ONIVA12G07100, ONIVA03G37870, ONIVA04G17100, ONIVA12G16810, ONIVA09G16330, ONIVA01G24610, ONIVA02G14450,
ONIVA05G26780, ONIVA09G18670, ONIVA08G13480, ONIVA08G02770, ONIVA10G06740, ONIVA04G09390, ONIVA05G12510, ONIVA03G20360, ONIVA11G12280, ONIVA06G06680, ONIVA12G12770, ONIVA06G17610, ONIVA09G19280, ONIVA06G15760, ONIVA07G01810, ONIVA01G03890, ONIVA05G21230, ONIVA02G30420, ONIVA12G18040, ONIVA05G00670, ONIVA07G03560, ONIVA03G10070, ONIVA02G19230, ONIVA05G11350, ONIVA07G19060,
ONIVA02G40640, ONIVA01G03920, ONIVA09G18600, ONIVA06G13980, ONIVA07G07570, ONIVA06G08690, EPlONIG00000000625, ONIVA05G10990, ONIVA04G07900, ONIVA04G05460, ONIVA03G01690, ONIVA03G35580, ONIVA07G01040, ONIVA05G29320, ONIVA01G25950, ONIVA02G17010, ONIVA03G18480, ONIVA10G12030, ONIVA02G37620, ONIVA10G13840, ONIVA04G03070, ONIVA05G02870, ONIVA11G03330, ONIVA06G28320, ONIVA03G15520,
ONIVA07G25090, ONIVA10G01150, EPlONIG00000000275, ONIVA06G02240, ONIVA06G02380, ONIVA08G05650, ONIVA05G26690, ONIVA12G12190, ONIVA02G37720, ONIVA03G18550, ONIVA01G49970, ONIVA07G06860, ONIVA02G11800, ONIVA01G04800, ONIVA06G07290, ONIVA01G30050, ONIVA10G08090, ONIVA02G01470, ONIVA09G14460, ONIVA06G04820, ONIVA03G10600, ONIVA08G21070, ONIVA01G35600, ONIVA04G00700, ONIVA04G28670,
ONIVA02G14770, ONIVA07G24550, ONIVA10G11380, ONIVA09G15470, ONIVA03G00290, ONIVA08G02450, ONIVA01G33840, ONIVA11G12740, ONIVA01G10380, ONIVA01G05730, ONIVA07G06800, ONIVA08G12890, ONIVA02G27970, ONIVA06G08020, ONIVA10G04710, ONIVA06G26120, ONIVA02G39570, ONIVA01G04820, ONIVA01G07080, ONIVA05G17480, ONIVA09G18730, ONIVA01G27600, ONIVA12G04340, ONIVA06G06700, ONIVA03G02700,
ONIVA01G25450, ONIVA04G23610, ONIVA12G06480, ONIVA09G01670, ONIVA04G03650, ONIVA08G17330, ONIVA05G09600, ONIVA01G33670, ONIVA07G09360, ONIVA02G30620, ONIVA11G18420, ONIVA03G03520, ONIVA03G35820, ONIVA02G02320, ONIVA07G25360, ONIVA07G07850, ONIVA11G19050, ONIVA01G28740, ONIVA12G14310, ONIVA06G00200, ONIVA03G41860, ONIVA11G11490, ONIVA01G00230, ONIVA03G15980, ONIVA03G28990,
ONIVA05G11840, ONIVA05G13760, ONIVA10G14750, ONIVA11G01620, EPlONIG00000000743, EPlONIG00000000945, ONIVA03G10820, ONIVA02G04390, ONIVA06G23980, ONIVA04G30030, ONIVA01G03870, ONIVA01G25210, ONIVA11G15710, ONIVA01G05390, ONIVA06G27640, ONIVA06G11200, ONIVA12G01680, ONIVA03G00580, ONIVA08G24430, ONIVA01G51210, ONIVA03G05290, ONIVA07G25080, ONIVA08G25190, ONIVA02G01050, ONIVA11G11120,
ONIVA07G08690, ONIVA04G03740, ONIVA03G35880, ONIVA03G31440, ONIVA09G13280, ONIVA07G00510, ONIVA01G37560, ONIVA01G26520, ONIVA04G19030, ONIVA05G25570, ONIVA04G15780, ONIVA08G10660, ONIVA03G42860, ONIVA05G18440, ONIVA05G24850, ONIVA06G21840, ONIVA05G07130, ONIVA10G11650, ONIVA02G00330, ONIVA05G08890, ONIVA05G02170, ONIVA06G24310, ONIVA09G12710, ONIVA07G25460, ONIVA07G05470,
ONIVA05G21140, ONIVA06G27650, ONIVA05G03980, ONIVA06G18230, ONIVA03G41340, ONIVA05G23630, ONIVA01G32690, ONIVA11G22690, ONIVA01G08680, ONIVA05G12380, ONIVA07G24890, ONIVA07G08740, ONIVA01G36790, ONIVA05G02280, ONIVA06G28290, ONIVA03G38620, ONIVA04G26980, ONIVA01G43090, ONIVA01G44770, ONIVA01G25380, ONIVA06G12920, ONIVA03G23570, ONIVA02G30320, ONIVA01G24910, ONIVA02G39650,
ONIVA04G21190, ONIVA01G13540, ONIVA05G29850, ONIVA02G02070, ONIVA01G25970, ONIVA08G14290, ONIVA06G29960, ONIVA03G40440, ONIVA05G25420, ONIVA03G13040, ONIVA07G11180, ONIVA07G18110, ONIVA01G38570, ONIVA09G13140, ONIVA02G38020, ONIVA08G23210, ONIVA02G27490, ONIVA06G00040, ONIVA03G11060, ONIVA02G02350, ONIVA03G33860, ONIVA03G00470, ONIVA01G04720, ONIVA08G12200, ONIVA12G09070,
ONIVA11G12300, ONIVA02G40880, ONIVA01G32900, ONIVA02G20490, ONIVA01G34670, ONIVA01G08360, ONIVA02G00980, ONIVA03G25710, ONIVA01G13930, ONIVA08G03550, ONIVA06G01370, ONIVA02G23030, ONIVA03G21270, ONIVA06G29230, ONIVA02G26150, ONIVA11G00350, ONIVA07G05930, ONIVA02G23000, ONIVA01G42540, ONIVA09G07190, ONIVA02G37160, ONIVA04G09650, ONIVA02G37930, ONIVA12G16170, ONIVA07G11780,
ONIVA12G08910, ONIVA09G05860, ONIVA10G10690, ONIVA06G19120, ONIVA10G07700, ONIVA03G38410, ONIVA05G10860, ONIVA02G15900, ONIVA08G26250, ONIVA02G10090, ONIVA12G03280, ONIVA05G10090, ONIVA02G22930, ONIVA06G13810, ONIVA01G10080, ONIVA01G23690, ONIVA08G21000, ONIVA09G09580, ONIVA03G24120, ONIVA02G08060, ONIVA05G29740, ONIVA05G03860, ONIVA07G24940, ONIVA01G01540, ONIVA05G17800,
ONIVA02G06860, ONIVA04G00300, ONIVA07G17360, ONIVA10G08300, ONIVA01G34220, ONIVA03G05400, ONIVA03G31290, ONIVA02G36500, ONIVA05G05970, ONIVA02G27200, ONIVA02G40260, ONIVA07G00630, ONIVA05G21380, ONIVA01G21470, ONIVA07G12490, ONIVA10G07500, ONIVA04G13540, ONIVA11G13920, ONIVA03G14310, ONIVA02G14550, ONIVA05G20090, ONIVA10G09630, ONIVA04G04920, ONIVA01G36380, ONIVA07G25020,
ONIVA09G01900, ONIVA04G01240, ONIVA01G20360, ONIVA11G11620, ONIVA05G17810, ONIVA07G07530, ONIVA01G28980, ONIVA01G00480, ONIVA04G05490, ONIVA08G21550, ONIVA03G28260, ONIVA02G22450, ONIVA09G14990, ONIVA12G07450, ONIVA09G08000, ONIVA12G03940, ONIVA09G13680, ONIVA12G15040, ONIVA02G06930, ONIVA01G07300, ONIVA06G06440, ONIVA10G17220, ONIVA10G22010, ONIVA01G26190, ONIVA07G22300,
ONIVA11G18470, ONIVA08G26910, ONIVA03G19700, ONIVA06G14460, ONIVA02G35550, ONIVA03G43520, ONIVA02G39690, ONIVA02G06910, ONIVA04G01040, ONIVA11G21400, ONIVA06G18960, ONIVA03G04070, ONIVA10G03900, ONIVA01G40950, ONIVA03G21380, ONIVA12G08950, ONIVA02G37820, ONIVA01G00910, ONIVA01G38370, ONIVA07G23330, ONIVA01G45510, ONIVA06G14610, ONIVA01G50860, ONIVA09G14450, ONIVA07G17030,
ONIVA05G13230, ONIVA06G17670, ONIVA02G22410, ONIVA01G47130, ONIVA05G23660, ONIVA08G01280, ONIVA07G22160, ONIVA03G03500, ONIVA11G16000, ONIVA09G02880, ONIVA07G02470, ONIVA07G00020, ONIVA05G16110, ONIVA06G11310, ONIVA09G15040, ONIVA11G13560, ONIVA01G48130, ONIVA02G00580, ONIVA02G22290, ONIVA11G09120, ONIVA02G09890, ONIVA03G33710, ONIVA11G20530, ONIVA05G05800, ONIVA07G09980,
ONIVA03G28180, ONIVA03G09050, ONIVA07G06500, ONIVA06G30040, ONIVA03G17800, ONIVA09G09470, ONIVA09G02910, ONIVA03G02720, ONIVA09G07540, EPlONIG00000000056, ONIVA02G24070, ONIVA02G24790, ONIVA11G16490, ONIVA03G08790, ONIVA01G14310, ONIVA09G05600, ONIVA01G25630, ONIVA01G22720, ONIVA02G05590, ONIVA05G08240, ONIVA06G12150, EPlONIG00000000800, ONIVA03G05330, ONIVA04G18270, ONIVA10G20000,
ONIVA01G45970, ONIVA07G18190, ONIVA12G16540, ONIVA02G09820, ONIVA08G06550, ONIVA07G17670, ONIVA07G01160, ONIVA08G22520, ONIVA03G33500, ONIVA03G34550, ONIVA05G18890, ONIVA07G17050, ONIVA01G47400, ONIVA03G26640, ONIVA08G24930, ONIVA08G03590, ONIVA11G14440, ONIVA03G36470, ONIVA01G27370, ONIVA07G11220, ONIVA03G25780, ONIVA11G08790, ONIVA04G06960, ONIVA10G15430, ONIVA05G05230,
ONIVA02G04560, ONIVA05G26440, ONIVA03G01210, ONIVA03G43070, ONIVA01G52030, ONIVA01G15410, ONIVA08G21700, ONIVA01G40320, ONIVA05G15920, ONIVA04G22310, ONIVA06G13390, ONIVA01G49570, ONIVA11G15840, ONIVA04G04940, ONIVA02G00250, ONIVA06G01860, ONIVA03G32730, ONIVA04G29600, ONIVA09G03240, ONIVA05G15480, ONIVA05G19660, ONIVA12G15070, ONIVA11G20950, ONIVA02G24030, ONIVA04G24770,
ONIVA12G03680, ONIVA01G42930, ONIVA09G07900, ONIVA03G20710, ONIVA07G24680, ONIVA12G08430, ONIVA09G15010, ONIVA12G02570, ONIVA08G09360, ONIVA03G26740, ONIVA01G48270, ONIVA01G10560, ONIVA09G06070, ONIVA08G13120, ONIVA02G22130, ONIVA10G02750, ONIVA04G22250, ONIVA12G15920, ONIVA03G13310, ONIVA03G22390, ONIVA05G13880, ONIVA04G27660, ONIVA05G19130, ONIVA08G10260, ONIVA09G20430,
ONIVA06G21670, ONIVA03G37400, ONIVA05G21450, ONIVA09G17380, ONIVA12G11240, ONIVA02G17020, ONIVA07G19140, ONIVA02G21970, ONIVA09G04610, ONIVA02G19270, ONIVA02G14210, ONIVA03G17220, ONIVA02G02840, ONIVA03G09600, ONIVA08G16000, ONIVA09G19440, ONIVA02G13740, ONIVA02G20500, ONIVA05G14310, ONIVA05G11180, ONIVA03G18430, ONIVA10G00170, ONIVA01G06150, ONIVA05G25940, ONIVA06G23170,
ONIVA05G12430, ONIVA07G22560, ONIVA06G20230, ONIVA07G18750, ONIVA06G14760, ONIVA10G17550, ONIVA12G18790, ONIVA02G11600, ONIVA02G16680, EPlONIG00000000774, ONIVA09G01350, ONIVA11G15310, ONIVA01G49530, ONIVA09G12330, ONIVA05G14300, ONIVA06G24840, ONIVA11G17040, ONIVA04G13940, ONIVA05G06340, ONIVA01G32240, ONIVA05G21320, ONIVA01G31330, ONIVA03G19520, ONIVA03G39730, ONIVA01G15830,
ONIVA06G24450, ONIVA10G07100, ONIVA12G13030, ONIVA01G37680, ONIVA05G03330, ONIVA02G22910, ONIVA04G07030, ONIVA03G16360, ONIVA11G00030, ONIVA01G12780, ONIVA05G03230, ONIVA08G04280, ONIVA07G21850, ONIVA03G12420, ONIVA03G37500, ONIVA02G16760, ONIVA02G06870, ONIVA01G35400, ONIVA01G08530, ONIVA01G26850, ONIVA02G12240, ONIVA04G19360, ONIVA08G04680, ONIVA06G10330, ONIVA01G13880,
ONIVA04G03820, ONIVA09G14210, ONIVA01G11860, ONIVA08G18170, ONIVA03G25170, ONIVA01G49270, ONIVA08G26720, ONIVA04G00250, ONIVA12G16240, ONIVA12G15840, ONIVA05G11910, ONIVA04G23760, ONIVA12G03800, ONIVA02G38120, ONIVA08G13200, ONIVA02G15590, ONIVA02G26260, ONIVA01G40600, ONIVA04G04640, ONIVA07G23480, ONIVA05G27690, ONIVA12G10020, ONIVA02G41280, ONIVA02G37770, ONIVA06G28350,
ONIVA01G23920, ONIVA09G00640, ONIVA12G12230, ONIVA02G40450, ONIVA08G26520, ONIVA09G06470, ONIVA01G10710, ONIVA12G00950, ONIVA05G05920, ONIVA09G00970, ONIVA03G15700, ONIVA02G38770, ONIVA06G07060, ONIVA11G03910, ONIVA03G26840, ONIVA02G10040, ONIVA08G20170, ONIVA10G14930, ONIVA01G19470, ONIVA12G01440, ONIVA04G10290, ONIVA02G40730, ONIVA12G15020, ONIVA01G48280, ONIVA02G18960,
ONIVA04G14110, ONIVA05G27730, ONIVA06G12940, ONIVA08G21530, ONIVA04G03090, ONIVA07G11200, ONIVA04G15920, ONIVA02G31300, ONIVA02G19960, ONIVA04G18380, ONIVA02G23050, ONIVA09G06110, ONIVA01G02210, ONIVA01G43570, ONIVA01G33370, ONIVA07G15400, ONIVA01G28040, ONIVA06G01180, ONIVA11G21010, ONIVA01G26350, ONIVA11G20510, ONIVA03G37670, ONIVA01G42290, ONIVA05G13550, ONIVA05G03640,
ONIVA01G08840, ONIVA02G01150, ONIVA08G20650, ONIVA12G04780, ONIVA07G19860, ONIVA01G08950, ONIVA01G10090, ONIVA01G12690, ONIVA01G23120, ONIVA05G22280, ONIVA03G25800, ONIVA12G16700, ONIVA02G25380, ONIVA03G23820, ONIVA08G20490, ONIVA11G20810, ONIVA05G15740, ONIVA04G10200, ONIVA02G04710, ONIVA08G08850, ONIVA03G07480, ONIVA07G14340, ONIVA08G20250, ONIVA07G17550, ONIVA02G19320,
ONIVA12G18430, ONIVA08G20670, ONIVA01G21790, ONIVA02G14750, ONIVA05G08110, ONIVA06G04060, ONIVA05G26240, ONIVA04G07940, ONIVA04G23510, ONIVA11G15910, ONIVA04G14540, ONIVA03G08290, ONIVA09G10300, ONIVA05G25760, ONIVA01G09980, ONIVA04G07870, ONIVA01G37130, ONIVA08G02920, ONIVA03G35030, ONIVA12G18370, ONIVA06G06460, ONIVA03G33330, ONIVA06G14210, ONIVA02G02480, ONIVA10G04460,
ONIVA11G08900, ONIVA05G08400, ONIVA03G40320, ONIVA07G21130, ONIVA04G17340, ONIVA04G05730, ONIVA10G21670, ONIVA03G00740, ONIVA01G15710, ONIVA02G09990, ONIVA02G05610, ONIVA08G12490, ONIVA01G30510, ONIVA06G09610, ONIVA06G29720, ONIVA11G04990, ONIVA03G33180, ONIVA01G41290, ONIVA04G04360, ONIVA05G22770, ONIVA03G05810, ONIVA02G00820, ONIVA12G11820, ONIVA01G29800, ONIVA05G08340,
ONIVA05G18320, ONIVA08G16740, ONIVA08G11090, ONIVA11G02680, ONIVA06G07820, ONIVA03G19280, ONIVA04G02870, ONIVA10G09860, ONIVA08G00950, ONIVA07G20930, ONIVA03G30390, ONIVA07G06690, ONIVA10G07170, EPlONIG00000000944, ONIVA02G03130, ONIVA08G13220, ONIVA02G13850, ONIVA06G13150, ONIVA12G05950, ONIVA01G30220, ONIVA05G22680, ONIVA02G31250, ONIVA01G49380, ONIVA10G03210, ONIVA03G25980,
ONIVA10G06810, ONIVA07G20290, ONIVA02G26990, ONIVA04G10540, ONIVA08G20860, ONIVA09G18470, ONIVA04G11140, ONIVA09G04630, ONIVA12G00200, ONIVA06G25730, ONIVA06G12060, ONIVA05G17880, ONIVA06G22420, ONIVA05G25120, ONIVA08G05740, ONIVA04G12530, ONIVA12G18150, ONIVA02G33720, ONIVA02G07220, ONIVA07G12270, ONIVA06G09200, ONIVA02G12030, ONIVA02G29620, ONIVA02G26770, ONIVA07G19440,
ONIVA10G17020, ONIVA09G20310, ONIVA03G26290, ONIVA01G31620, ONIVA08G07040, ONIVA03G31890, ONIVA05G25850, ONIVA07G11090, ONIVA02G41100, ONIVA03G40100, ONIVA03G12610, ONIVA07G23920, ONIVA09G11700, ONIVA04G25140, ONIVA07G07730, ONIVA02G25370, ONIVA12G17830, ONIVA09G06390, ONIVA07G03430, ONIVA02G37250, ONIVA02G36760, ONIVA01G26500, ONIVA03G43130, ONIVA07G13330, ONIVA06G02030,
ONIVA06G29990, ONIVA03G22110, ONIVA09G15430, ONIVA06G23770, ONIVA05G10120, ONIVA09G05080, ONIVA10G14720, ONIVA07G07180, ONIVA01G23360, ONIVA02G00720, ONIVA06G19320, ONIVA07G20070, ONIVA12G14320, ONIVA03G34990, ONIVA10G06590, ONIVA03G05690, ONIVA08G05410, ONIVA06G11720, ONIVA02G31260, ONIVA03G08310, ONIVA04G27550, ONIVA07G19150, ONIVA08G19270, ONIVA06G14430, ONIVA09G04930,
ONIVA04G12490, ONIVA05G12290, EPlONIG00000000212, ONIVA04G04170, ONIVA02G39940, ONIVA03G20040, ONIVA01G43420, ONIVA07G20720, ONIVA01G26450, ONIVA08G25710, ONIVA05G01630, ONIVA12G04010, ONIVA10G19630, ONIVA04G15690, ONIVA08G04050, ONIVA03G17980, ONIVA06G04140, ONIVA01G46680, ONIVA07G21710, ONIVA03G38520, ONIVA07G23530, ONIVA07G05920, ONIVA03G15830, ONIVA05G23710, ONIVA01G45400,
ONIVA10G18440, ONIVA03G35770, ONIVA02G20140, ONIVA01G03420, ONIVA02G28790, ONIVA06G29390, ONIVA07G06230, ONIVA07G05750, ONIVA01G35270, ONIVA02G12250, ONIVA01G38120, ONIVA03G28730, ONIVA10G01160, ONIVA01G08910, ONIVA04G04070, ONIVA10G12480, ONIVA07G16670, ONIVA02G03490, ONIVA06G02680, ONIVA09G20140, ONIVA01G44510, ONIVA02G21960, ONIVA04G19020, ONIVA02G15200, ONIVA03G00520,
ONIVA08G19740, ONIVA08G21290, ONIVA07G06790, ONIVA02G24810, ONIVA09G00570, ONIVA04G17660, ONIVA07G16450, ONIVA01G11680, ONIVA01G17250, ONIVA08G22260, ONIVA12G15770, ONIVA03G36110, ONIVA05G06380, ONIVA11G17910, ONIVA01G45260, ONIVA04G16750, ONIVA05G06490, ONIVA01G48510, ONIVA02G25530, ONIVA10G04070, ONIVA11G20400, ONIVA03G43660, ONIVA10G02710, ONIVA08G25950, ONIVA06G16710,
ONIVA07G05110, ONIVA06G15110, ONIVA07G10740, ONIVA11G19110, ONIVA09G07950, ONIVA12G02730, ONIVA05G03550, ONIVA05G29970, ONIVA02G35590, ONIVA03G11780, ONIVA09G20260, ONIVA02G33790, ONIVA04G20880, ONIVA10G05230, ONIVA06G15270, ONIVA09G17550, ONIVA07G26750, ONIVA02G15950, ONIVA01G24510, ONIVA01G47730, ONIVA02G02150, ONIVA11G00210, ONIVA08G24010, ONIVA10G08170, ONIVA03G25280,
ONIVA05G26210, ONIVA01G07630, ONIVA07G04220, EPlONIG00000000534, ONIVA01G22170, ONIVA03G04680, ONIVA02G37070, ONIVA04G03200, ONIVA01G34170, ONIVA01G41390, ONIVA03G28150, ONIVA09G02050, ONIVA07G16480, ONIVA04G13550, ONIVA02G28680, ONIVA03G33780, ONIVA07G03500, ONIVA10G20680, ONIVA11G17550, ONIVA01G29380, ONIVA05G18900, ONIVA05G16700, ONIVA06G26800, ONIVA05G04300, ONIVA08G23600,
ONIVA06G29890, ONIVA07G06410, ONIVA03G39300, ONIVA01G00900, ONIVA07G20180, ONIVA01G48230, ONIVA07G00040, ONIVA03G18630, ONIVA09G12380, ONIVA01G26770, ONIVA01G38380, ONIVA04G10080, ONIVA11G10770, ONIVA07G09420, ONIVA10G13510, ONIVA05G22660, ONIVA10G11510, ONIVA10G08710, ONIVA02G26140, ONIVA04G14100, ONIVA03G03450, ONIVA08G06660, ONIVA03G24300, ONIVA04G29910, ONIVA08G19670,
ONIVA11G11640, ONIVA02G08540, ONIVA10G15180, ONIVA08G10500, ONIVA01G50200, ONIVA12G07860, ONIVA07G22800, ONIVA07G20770, ONIVA06G22000, ONIVA12G02780, ONIVA11G08340, ONIVA03G07960, ONIVA02G00140, ONIVA06G26010, ONIVA03G06960, ONIVA06G14570, ONIVA08G25870, ONIVA11G13110, ONIVA03G40020, ONIVA03G40470, ONIVA01G24210, ONIVA02G06560, ONIVA02G02060, ONIVA04G01120, ONIVA09G15530,
ONIVA12G04500, ONIVA12G09530, ONIVA01G07220, ONIVA01G27250, ONIVA02G33320, ONIVA10G20760, ONIVA03G19080, ONIVA05G17860, ONIVA10G17540, ONIVA06G26380, ONIVA04G28900, ONIVA09G15690, ONIVA04G01500, ONIVA10G08780, ONIVA01G38020, ONIVA01G45430, ONIVA01G41150, ONIVA10G01650, ONIVA05G21370, ONIVA02G11130, ONIVA12G16870, ONIVA09G00650, ONIVA05G28660, ONIVA01G30030, ONIVA08G06240,
ONIVA12G16130, ONIVA01G21350, ONIVA01G09820, ONIVA02G14570, ONIVA03G03340, ONIVA12G06520, ONIVA11G11420, ONIVA11G03800, ONIVA03G11650, ONIVA07G12100, EPlONIG00000000912, ONIVA04G16680, ONIVA03G31460, ONIVA04G22710, ONIVA07G00540, ONIVA02G25300, ONIVA01G31250, ONIVA10G10330, ONIVA03G29290, ONIVA02G10050, ONIVA05G05270, ONIVA01G14390, ONIVA08G01000, ONIVA07G03170, ONIVA11G03960,
ONIVA02G04600, ONIVA06G19600, ONIVA08G21650, ONIVA10G16900, ONIVA08G08790, ONIVA05G03960, ONIVA05G22080, ONIVA10G12200, ONIVA06G12890, ONIVA01G43860, ONIVA07G26840, ONIVA11G22230, ONIVA07G02950, ONIVA01G52200, ONIVA01G03840, ONIVA05G11040, ONIVA07G22790, ONIVA09G01020, ONIVA02G03210, ONIVA03G00330, ONIVA05G03450, ONIVA03G30710, ONIVA03G05050, ONIVA07G20860, ONIVA09G03130,
ONIVA05G07360, ONIVA06G12200, ONIVA10G11700, ONIVA05G17630, ONIVA01G14930, ONIVA02G34190, ONIVA06G11020, ONIVA01G46870, ONIVA09G07130, ONIVA09G08990, ONIVA01G21630, ONIVA01G35560, ONIVA06G13990, ONIVA11G20390, ONIVA07G18400, ONIVA09G09020, ONIVA03G31450, ONIVA02G09610, ONIVA03G02960, ONIVA06G10840, ONIVA05G05880, ONIVA05G13740, ONIVA01G31410, ONIVA01G30850, ONIVA10G14080,
ONIVA11G07060, ONIVA07G14230, ONIVA09G18610, ONIVA05G21310, ONIVA11G12920, ONIVA02G18770, ONIVA05G08840, ONIVA04G13630, ONIVA01G37400, ONIVA09G15740, ONIVA02G07360, ONIVA01G20060, ONIVA02G12280, ONIVA07G16310, ONIVA04G15500, ONIVA08G16190, ONIVA07G01660, ONIVA05G02930, ONIVA01G45210, ONIVA12G10070, ONIVA01G22650, ONIVA05G24110, ONIVA08G19770, ONIVA07G01730, ONIVA03G28460,
ONIVA09G02220, ONIVA11G18770, ONIVA09G05620, ONIVA03G34930, ONIVA05G16690, ONIVA04G11950, ONIVA06G24100, ONIVA08G02090, EPlONIG00000000893, ONIVA04G21550, ONIVA03G41630, ONIVA03G22070, ONIVA12G07960, ONIVA06G22530, ONIVA04G14300, ONIVA08G09060, ONIVA03G35530, ONIVA08G18570, ONIVA10G20240, ONIVA02G29070, ONIVA10G17230, ONIVA07G16490, ONIVA05G21830, ONIVA10G12120, ONIVA07G08890,
ONIVA05G25100, ONIVA09G18410, ONIVA01G23810, ONIVA01G06240, ONIVA11G19970, ONIVA01G26990, EPlONIG00000000600, ONIVA09G19920, ONIVA09G10100, ONIVA01G13520, ONIVA07G17110, ONIVA11G04210, ONIVA01G07660, ONIVA06G20650, ONIVA10G09180, ONIVA02G39420, ONIVA06G29270, ONIVA06G29320, ONIVA01G48710, ONIVA04G09950, ONIVA03G35240, ONIVA08G23750, ONIVA03G15220, ONIVA01G03860, ONIVA05G01260,
ONIVA05G01850, ONIVA03G09200, ONIVA01G48360, ONIVA04G06110, ONIVA08G01330, ONIVA04G09890, ONIVA10G02830, ONIVA04G16300, ONIVA06G20520, ONIVA02G22220, ONIVA08G18140, ONIVA06G26130, ONIVA12G04140, ONIVA03G10340, ONIVA09G11630, ONIVA05G14330, ONIVA02G03940, ONIVA02G14530, ONIVA07G12120, ONIVA08G19980, ONIVA08G17620, ONIVA01G13100, ONIVA01G17110, ONIVA12G11970, ONIVA03G04390,
ONIVA10G12830, ONIVA04G18730, ONIVA05G08440, ONIVA03G39330, ONIVA02G37740, ONIVA02G20930, ONIVA01G47950, ONIVA12G16690, ONIVA01G49250, ONIVA09G19900, ONIVA10G03020, ONIVA09G01180, ONIVA11G20040, ONIVA02G21000, ONIVA05G07870, ONIVA09G09960, ONIVA07G19590, ONIVA08G03630, ONIVA06G19700, ONIVA01G49470, ONIVA02G21400, ONIVA02G22860, ONIVA01G49240, ONIVA09G15840, ONIVA08G08990,
ONIVA08G17230, ONIVA01G18110, ONIVA05G17850, ONIVA11G05580, ONIVA03G32390, ONIVA11G03270, ONIVA01G38290, ONIVA12G16780, ONIVA11G19230, ONIVA02G20850, ONIVA01G32330, ONIVA01G09650, ONIVA06G11030, ONIVA04G06910, ONIVA03G06870, ONIVA08G15410, ONIVA03G37980, ONIVA01G41950, ONIVA08G22920, ONIVA08G19300, ONIVA04G16430, ONIVA03G36530, ONIVA03G35300, ONIVA11G04460, ONIVA09G07340,
ONIVA08G23080, ONIVA01G40990, ONIVA04G21150, ONIVA04G06210, ONIVA03G29070, ONIVA07G19100, ONIVA01G47700, ONIVA03G38150, ONIVA07G09970, ONIVA03G11240, ONIVA03G23330, ONIVA09G19670, ONIVA05G07460, ONIVA11G04350, ONIVA05G11150, ONIVA06G17240, ONIVA08G03410, ONIVA12G03450, ONIVA12G03220, ONIVA07G01530, ONIVA01G06780, ONIVA06G04500, ONIVA07G04060, ONIVA01G36010, ONIVA11G17890,
ONIVA03G18390, ONIVA08G03020, ONIVA03G06510, ONIVA04G20500, ONIVA02G34050, ONIVA10G04820, ONIVA09G17070, ONIVA07G18810, ONIVA03G09100, ONIVA01G03430, ONIVA05G22720, ONIVA05G25380, ONIVA11G14230, ONIVA03G28370, ONIVA09G14180, ONIVA03G00380, ONIVA05G25010, ONIVA12G18170, ONIVA08G23460, ONIVA03G33120, ONIVA08G17390, ONIVA02G28170, ONIVA04G24070, ONIVA05G28640, ONIVA05G03420,
ONIVA10G03040, ONIVA07G04650, ONIVA07G23080, ONIVA06G14360, ONIVA01G35790, ONIVA01G38000, ONIVA01G40270, ONIVA03G13770, ONIVA07G14160, ONIVA12G04470, ONIVA07G11940, ONIVA03G41060, ONIVA08G09960, ONIVA06G29060, ONIVA05G25990, ONIVA02G26290, ONIVA03G11740, ONIVA01G00050, ONIVA06G28000, ONIVA07G03460, ONIVA02G39530, ONIVA02G33360, EPlONIG00000001549, ONIVA04G26270, ONIVA08G04310,
ONIVA06G08930, ONIVA06G06310, ONIVA08G08650, ONIVA01G19000, ONIVA08G23360, ONIVA10G09250, ONIVA06G10710, ONIVA04G28130, ONIVA03G37650, ONIVA01G12970, ONIVA02G08100, ONIVA04G25690, ONIVA11G16120, ONIVA02G28840, ONIVA05G15190, ONIVA05G05580, ONIVA08G13460, ONIVA08G08210, ONIVA11G02460, ONIVA01G37620, ONIVA06G24710, ONIVA02G02640, ONIVA11G20210, ONIVA01G13500, ONIVA04G21690,
ONIVA02G37470, ONIVA05G20100, ONIVA01G16800, ONIVA08G09220, ONIVA02G15500, ONIVA05G26090, ONIVA11G17720, ONIVA11G12220, ONIVA02G00560, ONIVA03G30760, ONIVA01G29270, ONIVA05G28470, ONIVA05G06580, ONIVA10G11410, ONIVA05G07670, ONIVA06G06480, ONIVA03G11730, ONIVA03G35960, ONIVA08G20200, ONIVA01G40620, ONIVA01G00150, ONIVA01G24270, ONIVA12G03090, ONIVA04G11910, ONIVA06G07980,
ONIVA11G16710, ONIVA03G00600, ONIVA07G13870, ONIVA04G16970, ONIVA10G16670, EPlONIG00000000080, ONIVA07G03970, ONIVA04G27010, ONIVA12G10210, ONIVA05G05770, ONIVA01G14910, ONIVA01G12100, ONIVA05G28020, ONIVA03G35440, ONIVA04G28550, ONIVA03G10330, ONIVA03G22530, ONIVA02G02270, ONIVA02G23920, ONIVA08G22710, ONIVA12G06430, ONIVA02G17070, ONIVA03G18690, ONIVA08G19390, ONIVA06G05780,
ONIVA07G15520, ONIVA09G17910, ONIVA04G01610, ONIVA08G20760, ONIVA11G23180, ONIVA09G16810, ONIVA06G06230, ONIVA01G23960, ONIVA06G26840, ONIVA07G01450, ONIVA11G10440, ONIVA04G07930, ONIVA03G34180, ONIVA07G16280, ONIVA07G21050, ONIVA01G26070, ONIVA01G49860, ONIVA09G12110, ONIVA12G07610, ONIVA01G33380, ONIVA07G07380, ONIVA06G09170, ONIVA05G04000, ONIVA04G04430, ONIVA03G41940,
ONIVA05G07400, ONIVA04G21480, ONIVA01G48880, ONIVA02G25200, ONIVA05G08480, ONIVA05G18340, ONIVA09G09830, ONIVA06G21860, ONIVA08G15350, ONIVA01G14750, ONIVA10G16700, ONIVA08G25360, ONIVA03G02390, ONIVA02G18350, ONIVA09G01060, ONIVA01G01360, ONIVA03G34350, ONIVA02G29960, ONIVA07G11670, ONIVA08G24070, ONIVA02G15730, ONIVA02G34740, ONIVA04G15240, ONIVA05G13620, ONIVA07G04100,
ONIVA08G04610, ONIVA11G03190, ONIVA12G03460, ONIVA03G33820, ONIVA03G29550, ONIVA04G04620, ONIVA07G00480, ONIVA11G08160, ONIVA11G16210, ONIVA01G08200, ONIVA01G49110, ONIVA12G13880, ONIVA03G15380, ONIVA04G03940, ONIVA02G01030, ONIVA01G32220, ONIVA11G12340, ONIVA07G25440, ONIVA06G01990, ONIVA03G41540, ONIVA05G28310, ONIVA10G16730, ONIVA08G25660, ONIVA10G07040, ONIVA12G10680,
ONIVA03G18100, ONIVA05G06250, ONIVA10G11500, ONIVA06G25510, ONIVA03G22400, ONIVA04G19510, ONIVA12G14220, ONIVA04G26010, ONIVA01G14890, ONIVA02G05700, ONIVA04G26540, ONIVA01G11370, ONIVA10G12260, ONIVA12G01390, ONIVA04G06290, ONIVA09G04940, ONIVA04G09740, ONIVA12G00310, ONIVA09G04170, ONIVA02G38750, ONIVA11G06730, ONIVA01G44710, ONIVA09G01490, ONIVA03G18570, ONIVA08G05710,
ONIVA02G21770, ONIVA11G14360, ONIVA08G16670, ONIVA02G20800, ONIVA06G11230, ONIVA10G09000, ONIVA05G28000, ONIVA05G16080, ONIVA08G07350, ONIVA06G18030, ONIVA01G26590, ONIVA07G04000, ONIVA08G16410, ONIVA01G26890, ONIVA06G04960, ONIVA03G42650, ONIVA04G06610, ONIVA02G39850, ONIVA02G36960, ONIVA07G03250, ONIVA02G11670, ONIVA02G05300, ONIVA07G21060, ONIVA06G26050, ONIVA02G27400,
ONIVA02G01660, ONIVA04G25560, ONIVA02G12350, ONIVA09G12010, ONIVA09G05850, ONIVA03G30510, ONIVA04G04130, ONIVA05G09450, ONIVA06G22010, ONIVA02G19060, ONIVA11G09520, ONIVA12G15560, ONIVA10G11670, ONIVA05G29040, ONIVA02G35530, ONIVA09G19600, ONIVA06G12690, ONIVA03G32120, ONIVA02G01770, ONIVA11G15540, ONIVA11G21220, ONIVA04G26950, ONIVA07G07340, ONIVA09G17870, ONIVA11G20650,
ONIVA12G08640, ONIVA07G11890, ONIVA03G19120, ONIVA03G43740, ONIVA04G05350, ONIVA12G09280, ONIVA12G09910, ONIVA02G24440, ONIVA12G13860, ONIVA04G27880, ONIVA08G03980, ONIVA03G20810, ONIVA08G04580, ONIVA05G16630, ONIVA10G20700, ONIVA10G00710, ONIVA11G06170, ONIVA01G25530, ONIVA01G33230, ONIVA08G24830, ONIVA03G35000, ONIVA03G00390, ONIVA10G10530, ONIVA12G15820, ONIVA10G16940,
ONIVA09G19330, ONIVA05G03170, ONIVA01G48330, ONIVA05G02740, ONIVA08G23250, ONIVA09G07420, ONIVA07G02830, ONIVA01G11290, ONIVA01G51760, ONIVA01G45710, ONIVA02G18160, ONIVA12G06150, ONIVA01G40970, ONIVA05G16560, ONIVA07G14300, ONIVA11G12480, ONIVA02G35000, ONIVA01G48430, ONIVA08G26020, ONIVA12G15180, ONIVA06G28700, ONIVA07G07970, ONIVA07G17070, ONIVA01G24440, ONIVA03G43440,
ONIVA06G04320, ONIVA01G02100, ONIVA01G07910, ONIVA05G29060, ONIVA04G13720, ONIVA10G05300, ONIVA11G14200, ONIVA01G15390, ONIVA03G09820, ONIVA02G36270, ONIVA02G03920, ONIVA09G05780, ONIVA02G13440, ONIVA06G18520, ONIVA02G34170, ONIVA01G07990, ONIVA02G12330, ONIVA06G28440, ONIVA11G06680, ONIVA04G03480, ONIVA02G10820, ONIVA04G20400, ONIVA08G25150, ONIVA04G22620, ONIVA02G17870,
ONIVA02G33660, ONIVA01G49950, ONIVA12G12580, ONIVA12G09800, ONIVA04G22340, ONIVA04G16350, ONIVA06G29710, ONIVA03G22270, ONIVA06G18760, ONIVA03G06210, ONIVA12G07250, ONIVA08G16970, ONIVA02G15510, ONIVA08G04380, ONIVA09G12270, ONIVA12G13700, ONIVA02G39700, ONIVA02G22010, ONIVA03G21520, ONIVA07G04360, ONIVA09G14470, ONIVA03G22480, ONIVA12G00930, ONIVA04G26520, ONIVA03G12910,
ONIVA02G18870, ONIVA09G17720, ONIVA07G23160, ONIVA05G21220, ONIVA12G02790, ONIVA02G41260, ONIVA09G17410, ONIVA07G11500, ONIVA02G04500, ONIVA07G15170, ONIVA05G08640, ONIVA11G21710, ONIVA08G01030, ONIVA07G27200, ONIVA02G40440, ONIVA01G36510, ONIVA09G02170, ONIVA05G04830, ONIVA08G14690, ONIVA01G42190, ONIVA07G08200, ONIVA08G00840, ONIVA06G13350, ONIVA01G00520, ONIVA10G13400,
ONIVA07G21380, ONIVA02G14390, ONIVA06G10390, ONIVA01G22540, ONIVA05G04630, ONIVA02G21110, ONIVA11G01690, ONIVA01G39280, ONIVA06G28300, ONIVA01G15280, ONIVA06G29420, ONIVA05G20170, ONIVA05G25000, ONIVA05G28500, ONIVA03G03930, ONIVA01G50150, ONIVA05G26250, ONIVA09G08550, ONIVA04G16730, ONIVA11G07990, ONIVA03G36390, ONIVA11G15360, ONIVA02G31690, ONIVA08G02310, ONIVA03G24940
